# Cell cycle organisation > DNA replication > elongation > DNA polymerase alpha complex > catalytic component POLA1

Organism: Setaria viridis
Source: MapMan bin assignment (PLAZA 5.0)

Genes assigned to this bin (1):
- LOC117857704 (DNA polymerase alpha catalytic subunit)

Identifier: 13.2.3.1.1
Parent bin: Cell cycle organisation > DNA replication > elongation > DNA polymerase alpha complex
